Organism: Prunus mume
Source: PlantRegMap
Method: promoter motif matches that lie in conserved elements or pass the FunTFBS conservation filter

Targets with a functional binding site (FunTFBS) (5):
LOC103335738, LOC103341075, LOC103331584, LOC103337105, LOC103342430

Targets with a motif in a conserved element (25):
LOC103321492 LOC103322001 LOC103322297 LOC103322404 LOC103322935 LOC103323222 LOC103323440 LOC103324339 LOC103324592 LOC103328244 LOC103329862 LOC103336224 LOC103337776 LOC103337931 LOC103338902 LOC103338923 LOC103340190 LOC103340352 LOC103340393 LOC103341384 LOC103341442 LOC103341732 LOC103344141 LOC103344674 LOC107880747

Regulon: LOC103336610 targets
